A KEGG organism pathway
Organism: Thermobifida alba (Prokaryotes > Bacteria > Actinomycetota > Thermobifida)
Projected from a reference pathway through KEGG orthologs, so not all of it need apply to this organism.
Only part of this genome's gene assignments is listed here.

Reactions:
  3-Oxoadipyl-CoA => Succinyl-CoA + Acetyl-CoA. Succinyl-CoA + Acetyl-CoA <=> CoA + 3-Oxoadipyl-CoA (R00829, EC 2.3.1.16). Catalysed by acetyl-CoA acyltransferase: FOF52_03415.
  3-Oxopimeloyl-CoA => Glutaryl-CoA. 3-Oxopimeloyl-CoA + CoA <=> Glutaryl-CoA + Acetyl-CoA (R05586, EC 2.3.1.16). Catalysed by acetyl-CoA acyltransferase: FOF52_03415.
  (S)-3-Hydroxybutanoyl-CoA => Acetoacetyl-CoA. (S)-3-Hydroxybutanoyl-CoA + NADP+ <=> Acetoacetyl-CoA + NADPH + H+ (R01976, EC 1.1.1.157). Catalysed by 3-hydroxybutyryl-CoA dehydrogenase: FOF52_05295.
  Acetoacetyl-CoA => Acetyl-CoA. 2 Acetyl-CoA <=> CoA + Acetoacetyl-CoA (R00238, EC 2.3.1.16, 2.3.1.9). Catalysed by acetyl-CoA C-acetyltransferase: FOF52_05405, FOF52_05655, FOF52_12175, FOF52_18845, FOF52_19955; acetyl-CoA acyltransferase: FOF52_03415.

The pathway described above: Benzoate degradation - Thermobifida alba
KEGG pathway talx00362
Class: Metabolism > Xenobiotics biodegradation and metabolism
